Organism: Saccharothrix texasensis. Proteins placed by automatic annotation (unreviewed entries).

Sub-pathway: (S)-ureidoglycolate from allantoate (aminidohydrolase route)
Step 1 of 1: allantoicase (EC 3.5.3.4). Genes: alc (EDD40_6098, A0A3N1HEI0)
  allantoate + H2O = (S)-ureidoglycolate + urea [RHEA:11016]

Pathway: (S)-allantoin degradation (nitrogen metabolism) in Saccharothrix texasensis.
